Nitrogen metabolism in unclassified Clostridiales 5 (metagenomic species pangenome msp_0704)
Subsystem of Gut microbiome atlas model msp_0704, a genome-scale metabolic model of unclassified Clostridiales 5 (metagenomic species pangenome msp_0704). It holds 5 reactions.
The model file names no subsystems; reactions are grouped by the subsystem or pathway that their identifiers have in BiGG, VMH, KEGG or MetaCyc, so a group may be only a fragment of its pathway.

1. Carbonic acid hydro-lyase (rxn00102), EC 4.2.1.1
   H+ + H2CO3 <-> H2O + CO2  (cytosol)

2. Nitrile aminohydrolase (rxn00388), EC 3.5.5.1, 3.5.5.2, 3.5.5.5, 3.5.5.7
   2 H2O + R-CN <-> NH3 + Carboxylic acid  (cytosol)

3. ATP:carbamate phosphotransferase (rxn01016), EC 2.7.2.2
   ADP + Carbamoylphosphate -> ATP + H+ + Carbamate  (cytosol)

4. Ferrocytochrome-c:oxygen oxidoreductase (rxn00567), EC 1.7.2.1
   2 H+ + Nitrite + Cytochrome c2+ -> H2O + Cytochrome c3+ + NO  (cytosol)

5. ammonia:ferricytochrome-c oxidoreductase (rxn03978), EC 1.7.2.2
   2 H2O + NH3 + 6 Cytochrome c3+ -> 8 H+ + Nitrite + 6 Cytochrome c2+  (cytosol)